A KEGG organism pathway
Organism: Macrococcoides caseolyticum (Prokaryotes > Bacteria > Bacilli > Macrococcoides)
The steps and any description are KEGG's general ones. This genome's genes are matched to them by orthology.

[Reaction sequence 1]
1. 5-(2-Hydroxyethyl)-4-methylthiazole => 4-Methyl-5-(2-phosphooxyethyl)thiazole. ATP + 5-(2-Hydroxyethyl)-4-methylthiazole <=> ADP + 4-Methyl-5-(2-phosphooxyethyl)thiazole (R04448, EC 2.7.1.50). Catalysed by hydroxyethylthiazole kinase: thiM (MCCL_1747).
2. New starting compound: 4-Amino-5-hydroxymethyl-2-methylpyrimidine => 4-Amino-2-methyl-5-(phosphooxymethyl)pyrimidine. ATP + 4-Amino-5-hydroxymethyl-2-methylpyrimidine <=> ADP + 4-Amino-2-methyl-5-(phosphooxymethyl)pyrimidine (R03471, EC 2.7.1.49). Catalysed by hydroxymethylpyrimidine/phosphomethylpyrimidine kinase: thiD (MCCL_1748).
3. 4-Amino-2-methyl-5-(phosphooxymethyl)pyrimidine => 4-Amino-5-hydroxymethyl-2-methylpyrimidine diphosphate. ATP + 4-Amino-2-methyl-5-(phosphooxymethyl)pyrimidine <=> ADP + 4-Amino-5-hydroxymethyl-2-methylpyrimidine diphosphate (R04509, EC 2.7.4.7). Catalysed by hydroxymethylpyrimidine/phosphomethylpyrimidine kinase: thiD.
4. 4-Amino-5-hydroxymethyl-2-methylpyrimidine diphosphate + 4-Methyl-5-(2-phosphooxyethyl)thiazole => Thiamin monophosphate. 4-Amino-5-hydroxymethyl-2-methylpyrimidine diphosphate + 4-Methyl-5-(2-phosphooxyethyl)thiazole <=> Diphosphate + Thiamin monophosphate (R03223, EC 2.5.1.3). Catalysed by thiamine-phosphate pyrophosphorylase: thiE (MCCL_1746).

[Reaction sequence 2 (genes listed for only part of it)]
1. Sulfur-carrier protein => Adenylyl-[sulfur-carrier protein]. Sulfur-carrier protein + ATP <=> Adenylyl-[sulfur-carrier protein] + Diphosphate (R07459, EC 2.7.7.73). Catalysed by sulfur carrier protein ThiS adenylyltransferase: MCCL_0117.
2. Adenylyl-[sulfur-carrier protein] => Thiocarboxy-[sulfur-carrier protein]. [Enzyme]-S-sulfanylcysteine + Adenylyl-[sulfur-carrier protein] + Reduced acceptor <=> AMP + Thiocarboxy-[sulfur-carrier protein] + [Enzyme]-cysteine + Acceptor (R07461, EC 2.8.1.4). Catalysed by tRNA uracil 4-sulfurtransferase: MCCL_1386.
3. New starting compound: Glycine => Iminoglycine. Glycine + Oxygen <=> Iminoglycine + Hydrogen peroxide (R07463, EC 1.4.3.19). Catalysed by glycine oxidase: MCCL_0119.
4. 1-Deoxy-D-xylulose 5-phosphate + Iminoglycine + Thiocarboxy-[sulfur-carrier protein] => 2-[(2R,5Z)-2-Carboxy-4-methylthiazol-5(2H)-ylidene]ethyl phosphate. 1-Deoxy-D-xylulose 5-phosphate + Iminoglycine + Thiocarboxy-[sulfur-carrier protein] <=> 2-[(2R,5Z)-2-Carboxy-4-methylthiazol-5(2H)-ylidene]ethyl phosphate + Sulfur-carrier protein + 2 H2O (R10247, EC 2.8.1.10). Catalysed by thiazole synthase: thiG (MCCL_0118).
5. 2-[(2R,5Z)-2-Carboxy-4-methylthiazol-5(2H)-ylidene]ethyl phosphate <=> 2-(2-Carboxy-4-methylthiazol-5-yl)ethyl phosphate (R09977, EC 5.3.99.10). Catalysed by thiazole tautomerase (transcriptional regulator TenI): thiE (MCCL_0120).
6. New starting compound: Aminoimidazole ribotide => 4-Amino-2-methyl-5-(phosphooxymethyl)pyrimidine. Aminoimidazole ribotide + S-Adenosyl-L-methionine <=> 4-Amino-2-methyl-5-(phosphooxymethyl)pyrimidine + 5'-Deoxyadenosine + L-Methionine + Formate + CO (R03472, EC 4.1.99.17). Catalysed by phosphomethylpyrimidine synthase: MCCL_0298.
7. 4-Amino-2-methyl-5-(phosphooxymethyl)pyrimidine => 4-Amino-5-hydroxymethyl-2-methylpyrimidine diphosphate. Reaction R04509 (thiD), as in step 3 of reaction sequence 1.
8. 4-Amino-5-hydroxymethyl-2-methylpyrimidine diphosphate + 2-(2-Carboxy-4-methylthiazol-5-yl)ethyl phosphate => Thiamin monophosphate. 4-Amino-5-hydroxymethyl-2-methylpyrimidine diphosphate + 2-(2-Carboxy-4-methylthiazol-5-yl)ethyl phosphate <=> Thiamin monophosphate + Diphosphate + CO2 (R10712, EC 2.5.1.3). Catalysed by thiamine-phosphate pyrophosphorylase: thiE.
9. Thiamin monophosphate => Thiamin diphosphate. Reaction R00617. No gene is listed for this step.

[Further reactions]
  Thiamin monophosphate => Thiamine. Thiamin monophosphate + H2O <=> Thiamine + Orthophosphate (R02135, EC 3.1.3.1, 3.1.3.100). Catalysed by alkaline phosphatase: phoB (MCCL_0790); ribosome biogenesis GTPase / thiamine phosphate phosphatase: MCCL_0805.
  Thiamine => Thiamin diphosphate. ATP + Thiamine <=> AMP + Thiamin diphosphate (R00619, EC 2.7.6.2). Catalysed by thiamine pyrophosphokinase: MCCL_0807.
  Thiamin diphosphate => Thiamin monophosphate. Thiamin diphosphate + H2O <=> Thiamin monophosphate + Orthophosphate (R00615, EC 3.6.1.-). Catalysed by ribosome biogenesis GTPase / thiamine phosphate phosphatase: MCCL_0805.
  Thiamin diphosphate => Thiamin triphosphate. Thiamin diphosphate + ADP <=> Thiamin triphosphate + AMP (R11319, EC 2.7.4.3). Catalysed by adenylate kinase: adk (MCCL_0216).
  Thiamine => 4-Amino-5-hydroxymethyl-2-methylpyrimidine + 5-(2-Hydroxyethyl)-4-methylthiazole. Thiamine + H2O <=> 4-Amino-5-hydroxymethyl-2-methylpyrimidine + 5-(2-Hydroxyethyl)-4-methylthiazole + H+ (R02133, EC 3.5.99.2). Catalysed by thiaminase (transcriptional activator TenA): tenA (MCCL_0787), MCCL_1749.
  4-Amino-5-aminomethyl-2-methylpyrimidine => 4-Amino-5-hydroxymethyl-2-methylpyrimidine. 4-Amino-5-aminomethyl-2-methylpyrimidine + H2O <=> 4-Amino-5-hydroxymethyl-2-methylpyrimidine + Ammonia (R09993, EC 3.5.99.2). Catalysed by thiaminase (transcriptional activator TenA): tenA, MCCL_1749.
  D-Glyceraldehyde 3-phosphate + Pyruvate => 1-Deoxy-D-xylulose 5-phosphate. Pyruvate + D-Glyceraldehyde 3-phosphate <=> 1-Deoxy-D-xylulose 5-phosphate + CO2 (R05636, EC 2.2.1.7). Catalysed by 1-deoxy-D-xylulose-5-phosphate synthase: MCCL_1167.
  [Enzyme]-cysteine + L-Cysteine => [Enzyme]-S-sulfanylcysteine. [Enzyme]-cysteine + L-Cysteine <=> [Enzyme]-S-sulfanylcysteine + L-Alanine (R07460, EC 2.8.1.7). Catalysed by cysteine desulfurase: MCCL_1262, MCCL_1387.

[Compounds on the reference map, across all species]
NAD+; Pyridoxal phosphate; Pyruvate; Glycine; Thiamin diphosphate; L-Tyrosine; L-Cysteine; D-Glyceraldehyde 3-phosphate; Thiamine; Thiamin monophosphate; 4-Amino-5-hydroxymethyl-2-methylpyrimidine; Thiamine acetic acid; Thiamin triphosphate; Aminoimidazole ribotide; 5-(2-Hydroxyethyl)-4-methylthiazole; 4-Methyl-5-(2-phosphooxyethyl)thiazole; 4-Amino-2-methyl-5-(phosphooxymethyl)pyrimidine; 4-Amino-5-hydroxymethyl-2-methylpyrimidine diphosphate; Thiamine aldehyde; 1-Deoxy-D-xylulose 5-phosphate; Iminoglycine; Sulfur-carrier protein; [Enzyme]-cysteine; [Enzyme]-S-sulfanylcysteine; Adenylyl-[sulfur-carrier protein]; Thiocarboxy-[sulfur-carrier protein]; N-Formyl-4-amino-5-aminomethyl-2-methylpyrimidine; 2-[(2R,5Z)-2-Carboxy-4-methylthiazol-5(2H)-ylidene]ethyl phosphate; 2-(2-Carboxy-4-methylthiazol-5-yl)ethyl phosphate; 4-Amino-5-aminomethyl-2-methylpyrimidine; ADP-5-ethyl-4-methylthiazole-2-carboxylate

The pathway described above: Thiamine metabolism - Macrococcoides caseolyticum
KEGG pathway mcl00730
Class: Metabolism > Metabolism of cofactors and vitamins

[Modules complete in this genome]
  Thiamine salvage pathway, HMP/HET => TMP (M00899)

[Related pathways]
  Glycolysis / Gluconeogenesis; Purine metabolism; Glycine, serine and threonine metabolism; Cysteine and methionine metabolism; Phenylalanine, tyrosine and tryptophan biosynthesis; Vitamin B6 metabolism
